AA31G00459 targets
Aethionema arabicum, PlantRegMap

Method: promoter motif matches that lie in conserved elements or pass the FunTFBS conservation filter

Targets with a functional binding site (FunTFBS) (21):
AA10G00047, AA19G00202, AA19G00457, AA21G00408, AA21G00544, AA228G00003, AA26G00652, AA26G00653, AA26G00823, AA29G00042, AA2G00026, AA32G00127, AA37G00143, AA3G00027, AA40G00375, AA44G00230, AA4G00308, AA5G00078, AA77G00007, AA87G00111, AA87G00392

Targets with a motif in a conserved element (192):
AA53G00442, AA27G00217, AA27G00022, AA31G00643, AA20G00103, AA31G00627, AA13G00060, AA39G00235, AA31G00506, AA26G00426, AA16G00050, AA102G00315, AA30G00192, AA100G00008, AA87G00300, AA12G00010, AA32G00482, AA329G00001, AA33G00293, AA21G00168, AA32G01114, AA53G00300, AA39G00221, AA26G00104, AA87G00100,
AA25G00005, AA65G00257, AA26G00576, AA32G00193, AA35G00071, AA26G00716, AA15G00268, AA30G00004, AA31G00598, AA44G00407, AA32G01170, AA32G00128, AA123G00079, AA78G00006, AA21G00360, AA57G00241, AA57G00193, AA50G00024, AA46G00110, AA54G00106, AA57G00323, AA31G00098, AA40G00286, AA53G00516, AA26G00771,
AA36G00063, AA12G00012, AA21G00228, AA32G00451, AA39G00102, AA12G00106, AA44G00553, AA26G00427, AA30G00191, AA77G00010, AA44G00676, AA30G00057, AA19G00236, AA15G00135, AA61G00200, AA39G00649, AA21G00383, AA30G00277, AA30G00095, AA61G00151, AA65G00093, AA35G00070, AA21G00461, AA44G00415, AA122G00003,
AA2G00164, AA39G00115, AA60G00185, AA32G00526, AA53G01286, AA15G00314, AA44G00552, AA5G00145, AA15G00128, AA163G00002, AA29G00052, AA13G00027, AA31G00861, AA65G00242, AA61G00281, AA26G00183, AA2G00215, AA32G00553, AA40G00446, AA39G00162, AA21G00459, AA5G00092, AA44G00451, AA96G00032, AA39G00037,
AA53G01108, AA32G00096, AA39G00397, AA21G00030, AA123G00158, AA26G00213, AA44G00418, AA40G00438, AA87G00299, AA159G00004, AA12G00011, AA11G00144, AA26G00384, AA21G00112, AA102G00290, AA31G00097, AA3G00163, AA445G00001, AA31G00744, AA30G00030, AA44G00364, AA31G00468, AA32G00345, AA10G00278, AA32G01121,
AA3G00062, AA53G01107, AA61G00027, AA44G00617, AA30G00130, AA26G00266, AA114G00009, AA4G00142, AA11G00030, AA27G00195, AA14G00021, AA87G00056, AA1G00082, AA44G00291, AA26G00803, AA65G00006, AA83G00008, AA32G00010, AA11G00017, AA21G00111, AA30G00291, AA21G00249, AA14G00037, AA8G00288, AA87G00403,
AA39G00077, AA9G00145, AA87G00168, AA32G00572, AA6G00320, AA19G00272, AA67G00004, AA9G00128, AA19G00235, AA131G00052, AA9G00129, AA36G00039, AA32G00595, AA87G00402, AA61G00001, AA39G00780, AA3G00070, AA7G00020, AA61G00456, AA13G00012, AA6G00236, AA31G00341, AA135G00002, AA31G00707, AA31G00642,
AA26G00386, AA31G00885, AA10G00224, AA21G00471, AA87G00240, AA3G00039, AA69G00018, AA251G00002, AA62G00007, AA7G00132, AA136G00010, AA31G00072, AA32G01195, AA39G00454, AA10G00202, AA32G00497, AA32G00266
